Organism: Beta vulgaris
Source: MapMan bin assignment (PLAZA 5.0)

Genes assigned to this bin (1):
- EL10Ac7g17751

MapMan bin: Photosynthesis > photophosphorylation > photosystem I > PS-I complex > component PsaE
Identifier: 1.1.4.2.5
Parent bin: Photosynthesis > photophosphorylation > photosystem I > PS-I complex
